Pathway: Motor proteins - Antennarius striatus (striated frogfish)
KEGG pathway astr04814
Organism: Antennarius striatus (striated frogfish) (Eukaryotes > Animals > Fishes > other Teleostei)
The steps and any description are KEGG's general ones. This genome's genes are matched to them by orthology.
Class: Cellular Processes > Cell motility

Genes
- 137590237: dynactin 1 [K04648]
- dctn1b (137610514): dynactin 1 [K04648]
- 137593005: actin, non-muscle 6.2 [K05692]
- myl1 (137604764): myosin light chain 1 [K05738]
- tnnc1a (137588600): troponin C, slow skeletal and cardiac muscles [K05865]
- tnnc1b (137611970): troponin C, slow skeletal and cardiac muscles [K05865]
- 137588212: tubulin alpha chain-like [K07374]
- 137591233: tubulin alpha-1C chain-like [K07374]
- 137596561: tubulin alpha-1D chain-like [K07374]
- 137591480: tubulin beta-4B chain-like [K07375]
- tubb5 (137601160): tubulin beta-5 chain [K07375]
- 137610296: tubulin beta-4B chain-like [K07375]
- myo3a (137587526): (RefSeq) myosin-IIIa isoform X1 [K08834; EC 2.7.11.1]
- myo3b (137604610): (RefSeq) myosin-IIIb isoform X1 [K08834; EC 2.7.11.1]
- myl2b (137592189): myosin regulatory light chain 2 [K10351]
- myl2a (137595119): myosin regulatory light chain 2 [K10351]
- myh11a (137600118): myosin-11a isoform X1 [K10352]
- 137610272: myosin-10 isoform X1 [K10352]
- myo1d (137588046): myosin I [K10356]
- myo1ha (137592311): myosin I [K10356]
- 137596337: myosin I [K10356]
- myo1f (137598474): myosin I [K10356]
- myo1ea (137599511): myosin I [K10356]
- myo1eb (137602051): myosin I [K10356]
- myo1b (137604668): myosin I [K10356]
- 137605690: myosin I [K10356]
- myo1g (137607017): myosin I [K10356]
- myo1hb (137608110): myosin I [K10356]
- myo5c (137593605): myosin V [K10357]
- 137593659: myosin V [K10357]
- si:dkey-110c1.10 (137598729): myosin V [K10357]
- myo5aa (137601892): myosin V [K10357]
- myo5b (137608314): myosin V [K10357]
- myo6b (137611344): myosin VI [K10358]
- myo6a (137613829): myosin VI [K10358]
- myo7aa (137596248): myosin VIIa [K10359]
- 137605810: myosin VIIa [K10359]
- myo9bl (137598437): myosin IX [K10360]
- myo9aa (137606534): myosin IX [K10360]
- myo15b (137588820): myosin XV [K10361]
- myo15ab (137599880): myosin XV [K10361]
- myo15aa (137610047): myosin XV [K10361]
- myo18ab (137597223): myosin XVIII [K10362]
- 137606302: myosin XVIII [K10362]
- 137608324: myosin XVIII [K10362]
- 137593918: F-actin-capping protein subunit alpha [K10364]
- 137594970: F-actin-capping protein subunit alpha [K10364]
- capza1b (137610513): F-actin-capping protein subunit alpha [K10364]
- capzb (137594944): F-actin-capping protein subunit beta [K10365]
- tnni1d (137589234): troponin I, slow skeletal muscle [K10371]
- 137594093: troponin I, slow skeletal muscle [K10371]
- 137594894: troponin I, slow skeletal muscle [K10371]
- tnni1a (137603968): troponin I, slow skeletal muscle [K10371]
- 137588885: troponin T, slow skeletal muscle [K10372]
- tnnt1 (137609965): troponin T, slow skeletal muscle [K10372]
- 137588245: tropomyosin 1 [K10373]
- tpm1 (137594562): tropomyosin 1 [K10373]
- tpm2 (137608081): tropomyosin 2 [K10374]
- tpm4a (137598603): tropomyosin 4 [K10375]
- 137611941: tropomyosin 4 [K10375]
- tubg1 (137609144): tubulin gamma [K10389]
- tubd1 (137597205): tubulin delta [K10390]
- tube1 (137613522): tubulin epsilon [K10391]
- kif1ca (137590174): kinesin family member 1 [K10392]
- kif1aa (137599278): kinesin family member 1 [K10392]
- kif1b (137608340): kinesin family member 1 [K10392]
- kif1ab (137611899): kinesin family member 1 [K10392]
- 137592897: kinesin family member 2/24 [K10393]
- kif2a (137593087): kinesin family member 2/24 [K10393]
- 137608882: kinesin family member 2/24 [K10393]
- kif2c (137612409): kinesin family member 2/24 [K10393]
- kif3a (137602485): kinesin family member 3A [K10394]
- kif4 (137606060): kinesin family member 4 [K10395]
- 137587759: kinesin-1 heavy chain-like isoform X1 [K10396; EC 5.6.1.3]
- 137591289: kinesin heavy chain-like [K10396; EC 5.6.1.3]
- kif5ab (137595548): (RefSeq) kinesin heavy chain [K10396; EC 5.6.1.3]
- 137604586: kinesin heavy chain-like [K10396; EC 5.6.1.3]
- kif5aa (137605545): (RefSeq) kinesin family member 5Aa [K10396; EC 5.6.1.3]
- 137612458: kinesin-1 heavy chain isoform X1 [K10396; EC 5.6.1.3]
- kif9 (137587877): kinesin family member 6/9 [K10397]
- kif6 (137611022): kinesin family member 6/9 [K10397]
- kif11 (137603529): kinesin family member 11 [K10398]
- kif15 (137611345): kinesin family member 15 [K10400]
- kif18a (137596525): kinesin family member 18A [K10401]
- zgc:56231 (137587911): kinesin family member 20 [K10402]
- 137588293: kinesin family member 20 [K10402]
- kif20ba (137604281): kinesin family member 20 [K10402]
- kif20a (137606193): kinesin family member 20 [K10402]
- kif22 (137588166): kinesin family member 22 [K10403]
- kif26ba (137597121): kinesin family member 26 [K10404]
- kif26ab (137610652): kinesin family member 26 [K10404]
- kif26aa (137613368): kinesin family member 26 [K10404]
- kif26bb (137613852): kinesin family member 26 [K10404]
- kifc1 (137607723): (RefSeq) kinesin-like protein KIFC1 isoform X1 [K10405; EC 5.6.1.4]
- kifl (137592976): kinesin family member C2/C3 [K10406]
- 137593707: kinesin family member C2/C3 [K10406]
- si:ch211-257p13.3 (137601670): kinesin family member C2/C3 [K10406]
- kifc3 (137606110): kinesin family member C2/C3 [K10406]
- klc2 (137590295): kinesin light chain [K10407]
- klc3 (137596642): kinesin light chain [K10407]
- 137603290: kinesin light chain [K10407]
- klc1a (137610476): kinesin light chain [K10407]
- dnah9 (137588118): dynein axonemal heavy chain [K10408]
- dnah10 (137588870): dynein axonemal heavy chain [K10408]
- 137592139: dynein axonemal heavy chain [K10408]
- dnah2 (137592141): dynein axonemal heavy chain [K10408]
- 137592200: dynein axonemal heavy chain [K10408]
- dnah1 (137595604): dynein axonemal heavy chain [K10408]
- dnah5 (137601363): dynein axonemal heavy chain [K10408]
- si:dkey-233k19.3 (137601673): dynein axonemal heavy chain [K10408]
- dnah12 (137601954): dynein axonemal heavy chain [K10408]
- dnah9l (137611826): dynein axonemal heavy chain [K10408]
- dnah5l (137614059): dynein axonemal heavy chain [K10408]
- dnai1.2 (137595331): dynein axonemal intermediate chain 1 [K10409]
- dnal1 (137613378): dynein axonemal light chain 1 [K10411]
- 137600223: dynein axonemal light chain 4 [K10412]
- dync1h1 (137611470): dynein cytoplasmic 1 heavy chain [K10413]
- dync2h1 (137596504): dynein cytoplasmic 2 heavy chain [K10414]
- dync1i2a (137604647): dynein cytoplasmic 1 intermediate chain [K10415]
- 137607232: dynein cytoplasmic 1 intermediate chain [K10415]
- 137611937: dynein cytoplasmic 1 intermediate chain [K10415]
- dync2li1 (137604256): dynein cytoplasmic 2 light intermediate chain [K10417]
- 137592638: dynein light chain LC8-type [K10418]
- 137592716: dynein light chain LC8-type [K10418]
- dynll2a (137596834): dynein light chain LC8-type [K10418]
- dynll2b (137606255): dynein light chain LC8-type [K10418]
- 137594331: dynein light chain roadblock-type [K10419]
- dynlrb1 (137594961): dynein light chain roadblock-type [K10419]
- 137591282: dynein light chain Tctex-type 1/3 [K10420]
- dynlt3 (137605107): dynein light chain Tctex-type 1/3 [K10420]
- dynlt1b (137613172): dynein light chain Tctex-type 1/3 [K10420]
- dctn2 (137595543): dynactin 2 [K10424]
- dctn3 (137601074): dynactin 3 [K10425]
- dctn4 (137602951): dynactin 4 [K10426]
- dctn5 (137609786): dynactin 5 [K10427]
- dctn6 (137590690): dynactin 6 [K10428]
- 137599734: dynactin 6 [K10428]
- dnai2b (137607049): dynein axonemal intermediate chain 2 [K11143]
- cenpe (137606207): centromeric protein E [K11498]
- 137607787: troponin C, skeletal muscle [K12042]
- tnnc2.2 (137607791): troponin C, skeletal muscle [K12042]
- tnnt2c (137589379): troponin T, cardiac muscle [K12045]
- tnnt2d (137594568): troponin T, cardiac muscle [K12045]
- 137594893: troponin T, cardiac muscle [K12045]
- tnnt2a (137611723): troponin T, cardiac muscle [K12045]
- acta2 (137588957): actin, aortic smooth muscle [K12313]
- myo10l3 (137605510): myosin X [K12559]
- myo10l1 (137611494): myosin X [K12559]
- myo10 (137611893): myosin X [K12559]
- myl13 (137612791): myosin light chain 3 [K12749]
- 137608912: myosin light chain 4 [K12750]
- myl4 (137609311): myosin light chain 4 [K12750]
- myl6 (137595098): myosin light chain 6 [K12751]
- zgc:153867 (137605876): myosin light chain 6 [K12751]
- 137608263: myosin regulatory light chain 5 [K12753]
- myl7 (137592322): myosin regulatory light chain 7 [K12754]
- myl9b (137594996): myosin regulatory light chain 9 [K12755]
- myl12.1 (137587592): myosin regulatory light chain 12 [K12757]
- 137588228: fast skeletal myosin light chain 2 [K12758]
- mylpfa (137609928): fast skeletal myosin light chain 2 [K12758]
- stard9 (137610628): StAR-related lipid transfer protein 9 [K16491]
- hook3 (137608131): protein HOOK3 [K16536]
- actr1b (137608953): centractin [K16575]
- actr10 (137613256): actin-related protein 10 [K16576]
- 137591849: BICD family-like cargo adapter [K16756]
- si:ch211-235m3.5 (137596646): BICD family-like cargo adapter [K16756]
- bicdl2 (137606528): BICD family-like cargo adapter [K16756]
- kif23 (137593793): kinesin family member 23 [K17387]
- 137594814: kinesin family member 23 [K17387]
- myo16 (137605287): myosin XVI [K17481]
- myh6 (137613123): myosin-6 [K17751]
- kif13ba (137597148): kinesin family member 13 [K17914]
- kif13a (137600899): kinesin family member 13 [K17914]
- 137613283: kinesin family member 13 [K17914]
- kif14 (137599008): kinesin family member 14 [K17915]
- kif16ba (137599991): kinesin family member 16B [K17916]
- kif25 (137612987): kinesin family member 25 [K18627]
- kif7 (137598665): kinesin family member 7 [K18806]
- kif17 (137594947): kinesin family member 17 [K20198]
- 137591706: unconventional myosin-VIIb-like [K21868]
- 137589311: kinesin family member 21 [K24185]
- kif21a (137593414): kinesin family member 21 [K24185]
- kif21b (137595480): kinesin family member 21 [K24185]
- 137592551: kinesin family member 27 [K24186]
- dnai3 (137599460): dynein axonemal intermediate chain 3 [K24722]
- dnai4 (137612773): dynein axonemal intermediate chain 4 [K24723]
- 137611852: kinesin-associated protein 3 [K25388]
- dynlt5 (137612761): dynein light chain Tctex-type 5 [K25421]
- 137606115: myosin XIX [K25838]
- kif19 (137588484): kinesin family member 19 [K26157]
